# Butanoate metabolism - Thiothrix lacustris
KEGG pathway tlc00650
Organism: Thiothrix lacustris (Prokaryotes > Bacteria > other Gammaproteobacteria > Thiothrix)
Derived from the reference map by orthology, which does not show that the pathway is active here.
Class: Metabolism > Carbohydrate metabolism

[Reactions]
* Acetyl-CoA <=> Acetoacetyl-CoA. 2 Acetyl-CoA <=> CoA + Acetoacetyl-CoA (R00238, EC 2.3.1.9). Catalysed by acetyl-CoA C-acetyltransferase: RCF98_04630, bktB (RCF98_05385).
* Succinate semialdehyde => Succinate. Succinate semialdehyde + NAD+ + H2O <=> Succinate + NADH + H+ (R00713, EC 1.2.1.16). Catalysed by succinate-semialdehyde dehydrogenase / glutarate-semialdehyde dehydrogenase: RCF98_13615.
* Succinate semialdehyde => Succinate. Succinate semialdehyde + NADP+ + H2O <=> Succinate + NADPH + H+ (R00714, EC 1.2.1.16, 1.2.1.79). Catalysed by succinate-semialdehyde dehydrogenase / glutarate-semialdehyde dehydrogenase: RCF98_13615.
* Succinate <=> Fumarate. Quinone + Succinate <=> Hydroquinone + Fumarate (R02164, EC 1.3.5.1). Catalysed by succinate dehydrogenase flavoprotein subunit: sdhA (RCF98_02835); succinate dehydrogenase iron-sulfur subunit: RCF98_02840; succinate dehydrogenase cytochrome b subunit: sdhC (RCF98_02825); succinate dehydrogenase membrane anchor subunit: sdhD (RCF98_02830).
* Pyruvate => (S)-2-Acetolactate. (S)-2-Acetolactate + CO2 <=> 2 Pyruvate (R00226, EC 2.2.1.6). Catalysed by acetolactate synthase I/II/III large subunit: ilvB (RCF98_02375), RCF98_15910; acetolactate synthase I/III small subunit: ilvN (RCF98_02370).
* Pyruvate => Acetyl-CoA. 2 Reduced ferredoxin + Acetyl-CoA + CO2 + 2 H+ <=> 2 Oxidized ferredoxin + Pyruvate + CoA (R01196, EC 1.2.7.1). Catalysed by pyruvate ferredoxin oxidoreductase alpha subunit: RCF98_16840; pyruvate ferredoxin oxidoreductase beta subunit: RCF98_16835; pyruvate ferredoxin oxidoreductase gamma subunit: RCF98_16845.
* Crotonoyl-CoA <=> (S)-3-Hydroxybutanoyl-CoA. (S)-3-Hydroxybutanoyl-CoA <=> Crotonoyl-CoA + H2O (R03026, EC 4.2.1.17). Catalysed by 3-hydroxyacyl-CoA dehydrogenase / enoyl-CoA hydratase / 3-hydroxybutyryl-CoA epimerase / enoyl-CoA isomerase: fadB (RCF98_05380).
* (S)-3-Hydroxybutanoyl-CoA <=> Acetoacetyl-CoA. (S)-3-Hydroxybutanoyl-CoA + NAD+ <=> Acetoacetyl-CoA + NADH + H+ (R01975, EC 1.1.1.35). Catalysed by 3-hydroxyacyl-CoA dehydrogenase / enoyl-CoA hydratase / 3-hydroxybutyryl-CoA epimerase / enoyl-CoA isomerase: fadB; 3-hydroxyacyl-CoA dehydrogenase: RCF98_06325.
* (S)-3-Hydroxybutanoyl-CoA <=> (R)-3-Hydroxybutanoyl-CoA (R03276, EC 5.1.2.3). Catalysed by 3-hydroxyacyl-CoA dehydrogenase / enoyl-CoA hydratase / 3-hydroxybutyryl-CoA epimerase / enoyl-CoA isomerase: fadB.
* (R)-3-Hydroxybutanoyl-CoA <=> Acetoacetyl-CoA. (R)-3-Hydroxybutanoyl-CoA + NADP+ <=> Acetoacetyl-CoA + NADPH + H+ (R01977, EC 1.1.1.36). Catalysed by acetoacetyl-CoA reductase: phbB (RCF98_04635).
* (R)-3-Hydroxybutanoyl-CoA <=> Poly-beta-hydroxybutyrate. n (R)-3-Hydroxybutanoyl-CoA <=> Poly-beta-hydroxybutyrate + n CoA (R04254, EC 2.3.1.304). Catalysed by poly[(R)-3-hydroxyalkanoate] polymerase subunit PhaC: phaC (RCF98_01195), phaC (RCF98_02495), RCF98_04620; poly[(R)-3-hydroxyalkanoate] polymerase subunit PhaE: phaE (RCF98_04625).
